Pathway: Lysine degradation - Lederbergia lenta
KEGG pathway blen00310
Organism: Lederbergia lenta (Prokaryotes > Bacteria > Bacilli > Lederbergia)
Projected from a reference pathway through KEGG orthologs, so not all of it need apply to this organism.
Class: Metabolism > Amino acid metabolism

## Reactions
  Acetoacetyl-CoA => Acetyl-CoA. 2 Acetyl-CoA <=> CoA + Acetoacetyl-CoA (R00238, EC 2.3.1.9). Catalysed by acetyl-CoA C-acetyltransferase: NCTC4824_01063, mmgA (NCTC4824_03907).
  [Dihydrolipoyllysine-residue succinyltransferase] S-glutaryldihydrolipoyllysine => Glutaryl-CoA. Glutaryl-CoA + Enzyme N6-(dihydrolipoyl)lysine <=> CoA + [Dihydrolipoyllysine-residue succinyltransferase] S-glutaryldihydrolipoyllysine (R02571, EC 2.3.1.61). Catalysed by 2-oxoglutarate dehydrogenase E2 component (dihydrolipoamide succinyltransferase): odhB (NCTC4824_02106).
  Enzyme N6-(dihydrolipoyl)lysine => Enzyme N6-(lipoyl)lysine. Enzyme N6-(dihydrolipoyl)lysine + NAD+ <=> Enzyme N6-(lipoyl)lysine + NADH + H+ (R07618, EC 1.8.1.4). Catalysed by dihydrolipoyl dehydrogenase: bfmBC (NCTC4824_01776), pdhD (NCTC4824_02811).
  D-Lysine <=> 6-Amino-2-oxohexanoate. D-Lysine + 2-Oxo acid <=> 6-Amino-2-oxohexanoate + D-Amino acid (R02851, EC 2.6.1.21). Catalysed by D-alanine transaminase: dat (NCTC4824_03144).
  4-Trimethylammoniobutanal => 4-Trimethylammoniobutanoate. 4-Trimethylammoniobutanal + NAD+ + H2O <=> 4-Trimethylammoniobutanoate + NADH + H+ (R03283, EC 1.2.1.3). Catalysed by aldehyde dehydrogenase (NAD+): dhaS (NCTC4824_02110).
